Carbohydrate metabolism > nucleotide sugar biosynthesis > UDP-D-xylose biosynthesis
Oropetium thomaeum, MapMan bin assignment (PLAZA 5.0)

Identifier: 3.13.5
Parent bin: Carbohydrate metabolism > nucleotide sugar biosynthesis
Child terms with annotated genes: Carbohydrate metabolism > nucleotide sugar biosynthesis > UDP-D-xylose biosynthesis > UDP-D-glucuronic acid decarboxylase (6); Carbohydrate metabolism > nucleotide sugar biosynthesis > UDP-D-xylose biosynthesis > UDP-D-apiose / UPD-D-xylose synthetase (1)

Carbohydrate metabolism > nucleotide sugar biosynthesis > UDP-D-xylose biosynthesis > UDP-D-glucuronic acid decarboxylase (6):
Ot_Chr4_g00895, Ot_Chr4_g00924, Ot_Chr5_g05322, Ot_Chr3_gn34308, Ot_Chr3_g18816, Ot_Chr4_gn35716

Carbohydrate metabolism > nucleotide sugar biosynthesis > UDP-D-xylose biosynthesis > UDP-D-apiose / UPD-D-xylose synthetase (1):
Ot_Chr3_g10055
